Organism: Drosophila pseudoobscura pseudoobscura. Proteins placed by automatic annotation (unreviewed entries).

Sub-pathway: isopentenyl diphosphate from (R)-mevalonate
Step 1 of 3: mevalonate kinase (EC 2.7.1.36). Genes: Mvk (A0A6I8V3T9)
  (R)-mevalonate + ATP = (R)-5-phosphomevalonate + ADP + H(+) [RHEA:17065]

Not placed at a step:
Other members. Genes: Pmvk (A0A6I8W2R4)

Pathway: isopentenyl diphosphate biosynthesis via mevalonate pathway (isoprenoid biosynthesis) in Drosophila pseudoobscura pseudoobscura.
